Organism: Populus trichocarpa
Source: PlantGSEA

Genes (2):
- Potri.004G081800
- Potri.017G138500

Gene set: KEGG_RNA-BINDING_PROTEIN_5/10
RNA-binding protein 5/10
